Dusp19
Organism: Mus musculus (translated from human by orthology)
Evidence: text mining, prediction, high-throughput screens or automatic expansion of pathway diagrams; not curated as such by hand
Identifier: Q99N12

Text-mined or predicted regulation:
1. Transcription factors without a cited paper, each regulates transcription of Dusp19: Cebpa, Fos, Stat1 [PAZAR, DoRothEA confidence D]